Entner-Doudoroff pathway in Halomonas cerina

Class: Carbohydrate metabolism. Proteins placed by automatic annotation (unreviewed entries).

Member: phosphogluconate dehydratase (EC 4.2.1.12). Genes: edd (FHR94_000795, A0A839V338)
  6-phospho-D-gluconate = 2-dehydro-3-deoxy-6-phospho-D-gluconate + H2O [RHEA:17277]
